Cysteine and methionine metabolism - Advenella kashmirensis
KEGG pathway aka00270
Organism: Advenella kashmirensis (Prokaryotes > Bacteria > Betaproteobacteria > Advenella)
Derived from the reference map by orthology, which does not show that the pathway is active here.
Class: Metabolism > Amino acid metabolism

Cysteine biosynthesis, serine => cysteine (module M00021, complete in this genome)
1. L-Serine <=> O-Acetyl-L-serine. L-Serine + Acetyl-CoA <=> O-Acetyl-L-serine + CoA (R00586, EC 2.3.1.30). Catalysed by serine O-acetyltransferase: TKWG_05950, TKWG_23370.
2. O-Acetyl-L-serine + Hydrogen sulfide => L-Cysteine. O-Acetyl-L-serine + Hydrogen sulfide <=> L-Cysteine + Acetate (R00897, EC 2.5.1.47). Catalysed by cysteine synthase: TKWG_14100.

Methionine degradation (module M00035, partly present)
1. L-Methionine => S-Adenosyl-L-methionine. Orthophosphate + Diphosphate + S-Adenosyl-L-methionine <=> ATP + L-Methionine + H2O (R00177, EC 2.5.1.6). Catalysed by S-adenosylmethionine synthetase: TKWG_03360.
2. S-Adenosyl-L-methionine => S-Adenosyl-L-homocysteine. S-Adenosyl-L-methionine + DNA cytosine <=> S-Adenosyl-L-homocysteine + 5-Methylcytosine in DNA (R04858, EC 2.1.1.37). Catalysed by DNA (cytosine-5)-methyltransferase 1: TKWG_14170.
3. S-Adenosyl-L-homocysteine => L-Homocysteine. S-Adenosyl-L-homocysteine + H2O <=> Adenosine + L-Homocysteine (R00192, EC 3.13.2.1). Catalysed by adenosylhomocysteinase: TKWG_03365.
4. L-Serine + L-Homocysteine => L-Cystathionine. Reaction R01290. No gene is listed for this step.

Further reactions
- 5'-Methylthioadenosine => S-Methyl-5-thio-D-ribose 1-phosphate. 5'-Methylthioadenosine + Orthophosphate <=> Adenine + S-Methyl-5-thio-D-ribose 1-phosphate (R01402, EC 2.4.2.28). Catalysed by purine-nucleoside/S-methyl-5'-thioadenosine phosphorylase / adenosine deaminase: TKWG_16425.
- L-Aspartate 4-semialdehyde <=> L-Homoserine. L-Homoserine + NAD+ <=> L-Aspartate 4-semialdehyde + NADH + H+ (R01773, EC 1.1.1.3). Catalysed by homoserine dehydrogenase: TKWG_15625.
- L-Aspartate 4-semialdehyde <=> L-Homoserine. L-Homoserine + NADP+ <=> L-Aspartate 4-semialdehyde + NADPH + H+ (R01775, EC 1.1.1.3). Catalysed by homoserine dehydrogenase: TKWG_15625.
- L-Cystathionine => L-Homocysteine. L-Cystathionine + H2O <=> L-Homocysteine + Ammonia + Pyruvate (R01286, EC 4.4.1.13). Catalysed by cysteine-S-conjugate beta-lyase: TKWG_23130.
- L-Homocysteine => L-Methionine. 5-Methyltetrahydropteroyltri-L-glutamate + L-Homocysteine <=> Tetrahydropteroyltri-L-glutamate + L-Methionine (R04405, EC 2.1.1.14). Catalysed by 5-methyltetrahydropteroyltriglutamate--homocysteine methyltransferase: TKWG_21065.
- gamma-L-Glutamyl-L-2-aminobutyrate => Ophthalmate. ATP + gamma-L-Glutamyl-L-2-aminobutyrate + Glycine <=> ADP + Orthophosphate + Ophthalmate (R10994, EC 6.3.2.3). Catalysed by glutathione synthase: TKWG_12705.
- L-Cysteine <=> Pyruvate. L-Cysteine + H2O <=> Hydrogen sulfide + Pyruvate + Ammonia (R00782, EC 4.4.1.13). Catalysed by cysteine-S-conjugate beta-lyase: TKWG_23130.
- 3-Sulfino-L-alanine => 3-Sulfinylpyruvate. 3-Sulfino-L-alanine + 2-Oxoglutarate <=> 3-Sulfinylpyruvate + L-Glutamate (R02619, EC 2.6.1.1). Catalysed by aspartate aminotransferase: TKWG_05430.
- Mercaptopyruvate => 3-Mercaptolactate. 3-Mercaptolactate + NAD+ <=> Mercaptopyruvate + NADH + H+ (R03104, EC 1.1.1.27). Catalysed by L-lactate dehydrogenase: TKWG_06665.
- Mercaptopyruvate => Pyruvate. Mercaptopyruvate + Thioredoxin <=> Hydrogen sulfide + Pyruvate + Thioredoxin disulfide (R03105, EC 2.8.1.2). Catalysed by thiosulfate/3-mercaptopyruvate sulfurtransferase: TKWG_01830.
- L-Cysteine <=> Mercaptopyruvate. L-Cysteine + 2-Oxoglutarate <=> Mercaptopyruvate + Glutamate (R00896, EC 2.6.1.1). Catalysed by aspartate aminotransferase: TKWG_05430.
- L-Cysteate <=> 3-Sulfopyruvate. L-Cysteate + 2-Oxoglutarate <=> 3-Sulfopyruvate + L-Glutamate (R02433, EC 2.6.1.1). Catalysed by aspartate aminotransferase: TKWG_05430.
- L-Cystine => Thiocysteine. L-Cystine + H2O <=> Pyruvate + Ammonia + Thiocysteine (R02408, EC 4.4.1.13). Catalysed by cysteine-S-conjugate beta-lyase: TKWG_23130.
- L-Serine => Dehydroalanine. L-Serine <=> Dehydroalanine + H2O (R00590, EC 4.3.1.17). Catalysed by L-serine dehydratase: TKWG_12870.
- O-Phospho-L-serine <=> 3-Phosphonooxypyruvate. O-Phospho-L-serine + 2-Oxoglutarate <=> 3-Phosphonooxypyruvate + L-Glutamate (R04173, EC 2.6.1.52). Catalysed by phosphoserine aminotransferase: TKWG_10560.
- 3-Phosphonooxypyruvate <=> 3-Phospho-D-glycerate. 3-Phospho-D-glycerate + NAD+ <=> 3-Phosphonooxypyruvate + NADH + H+ (R01513, EC 1.1.1.95). Catalysed by D-3-phosphoglycerate dehydrogenase / 2-oxoglutarate reductase: TKWG_22155, TKWG_23075, TKWG_00305, TKWG_11825, TKWG_25125, TKWG_25544.
- O-Phospho-L-serine => L-Cysteine. O-Phospho-L-serine + Hydrogen sulfide <=> L-Cysteine + Orthophosphate (R07274, EC 2.5.1.47). Catalysed by cysteine synthase: TKWG_14100.
- O-Acetyl-L-serine => S-Sulfo-L-cysteine. O-Acetyl-L-serine + Thiosulfate <=> S-Sulfo-L-cysteine + Acetate (R03132, EC 2.5.1.144). Catalysed by S-sulfo-L-cysteine synthase (O-acetyl-L-serine-dependent): cysM (TKWG_10640).
- L-Methionine S-oxide => L-Methionine. L-Methionine + Thioredoxin disulfide + H2O <=> L-Methionine S-oxide + Thioredoxin (R02025, EC 1.8.4.14). Catalysed by L-methionine (R)-S-oxide reductase: TKWG_04295, TKWG_04300.
- (S)-3-Sulfolactate <=> 3-Sulfopyruvate. (S)-3-Sulfolactate + NAD+ <=> 3-Sulfopyruvate + NADH + H+ (R05693, EC 1.1.1.310). Catalysed by (S)-sulfolactate dehydrogenase: TKWG_23305.
- (2R)-3-Sulfolactate <=> 3-Sulfopyruvate. (2R)-3-Sulfolactate + NADP+ <=> 3-Sulfopyruvate + NADPH + H+ (R07137, EC 1.1.1.338). Catalysed by (2R)-3-sulfolactate dehydrogenase (NADP+): TKWG_24430.
- (2R)-3-Sulfolactate => HSO3- + Pyruvate. (2R)-3-Sulfolactate <=> Pyruvate + HSO3- (R07633, EC 4.4.1.24). Catalysed by (2R)-sulfolactate sulfo-lyase subunit alpha: TKWG_23285.

Modules complete in this genome
- Cysteine biosynthesis, serine => cysteine (M00021)
